Organism: Thetidibacter halocola. Proteins placed by automatic annotation (unreviewed entries).

Sub-pathway: 7,8-dihydrofolate from 2-amino-4-hydroxy-6-hydroxymethyl-7,8-dihydropteridine diphosphate and 4-aminobenzoate
Step 1 of 2: dihydropteroate synthase (EC 2.5.1.15). Genes: folP (KB874_10405, A0A8J8B7L6)
  (7,8-dihydropterin-6-yl)methyl diphosphate + 4-aminobenzoate = 7,8-dihydropteroate + diphosphate [RHEA:19949]
Step 2 of 2: tetrahydrofolate synthase (EC 6.3.2.17); dihydrofolate synthase (EC 6.3.2.12). Genes: KB874_16540 (A0A8J7WHD6)
  (6S)-5,6,7,8-tetrahydrofolyl-(gamma-L-Glu)(n) + L-glutamate + ATP = (6S)-5,6,7,8-tetrahydrofolyl-(gamma-L-Glu)(n+1) + ADP + phosphate + H(+) [RHEA:10580]
  7,8-dihydropteroate + L-glutamate + ATP = 7,8-dihydrofolate + ADP + phosphate + H(+) [RHEA:23584]
  10-formyltetrahydrofolyl-(gamma-L-Glu)(n) + L-glutamate + ATP = 10-formyltetrahydrofolyl-(gamma-L-Glu)(n+1) + ADP + phosphate + H(+) [RHEA:51904]
  (6R)-5,10-methylenetetrahydrofolyl-(gamma-L-Glu)(n) + L-glutamate + ATP = (6R)-5,10-methylenetetrahydrofolyl-(gamma-L-Glu)(n+1) + ADP + phosphate + H(+) [RHEA:51912]

Sub-pathway: 5,6,7,8-tetrahydrofolate from 7,8-dihydrofolate
Step 1 of 1: dihydrofolate reductase (EC 1.5.1.3). Genes: KB874_12000 (A0A8J7WC49)
  (6S)-5,6,7,8-tetrahydrofolate + NADP(+) = 7,8-dihydrofolate + NADPH + H(+) [RHEA:15009]

Not placed at a step:
Other members. Genes: folK (KB874_20005, A0A8J7WGH4)

Pathway: tetrahydrofolate biosynthesis (cofactor biosynthesis) in Thetidibacter halocola.
